# Chromatin organisation > DNA methylation > RNA-directed DNA methylation (RdDM) pathway > downstream SUVH-DNAJ methylation reader complex > chaperone component DNAJ1/2

Organism: Punica granatum
Source: MapMan bin assignment (PLAZA 5.0)

Genes assigned to this bin (4):
- PGR031G2932
- PGR042G0012
- PGR042G1171
- PGR102G2731

Identifier: 12.5.1.16.2
Parent bin: Chromatin organisation > DNA methylation > RNA-directed DNA methylation (RdDM) pathway > downstream SUVH-DNAJ methylation reader complex
